UDP-alpha-D-glucose biosynthesis I in Minicystis rosea
Subsystem of Minicystis-rosea (paromita98/RECONSTRUCTION-OF-GENOME-SCALE-METABOLIC-MODEL), a genome-scale metabolic model of Minicystis rosea. It holds 5 reactions and 2 genes.

reaction | equation | compartment | EC | gene rule | PMID
rxn00704_c0: alpha-D-Glucose 1-phosphate 1,6-phosphomutase | Glucose-1-phosphate ⇌ D-glucose-6-phosphate | cytosol | 5.4.2.2, 2.7.5.1 | NZ_CP016211_1_10477522_10476173 or NZ_CP016211_1_7344717_7343209 | -
rxn00778_c0: D-Ribose 1,5-phosphomutase | Ribose 1-phosphate ⇌ ribose-5-phosphate | cytosol | 5.4.2.2, 2.7.5.1 | NZ_CP016211_1_10477522_10476173 or NZ_CP016211_1_7344717_7343209 | -
rxn02379_c0: alpha-D-Hexose 1-phosphate 1,6-phosphomutase | alpha-D-Hexose 1-phosphate ⇌ alpha-D-Hexose 6-phosphate | cytosol | 5.4.2.2, 2.7.5.1 | NZ_CP016211_1_10477522_10476173 or NZ_CP016211_1_7344717_7343209 | -
rxn12204_c0: alpha-D-glucose 1,6-phosphomutase | Glucose-1-phosphate ⇌ beta-D-Glucose 6-phosphate | cytosol | 5.4.2.2, 2.7.5.1 | NZ_CP016211_1_10477522_10476173 or NZ_CP016211_1_7344717_7343209 | -
rxn15115_c0: D-Ribose 1,5-phosphomutase | Ribose 1-phosphate ⇌ alpha-D-Ribose 5-phosphate | cytosol | 5.4.2.2, 2.7.5.1 | NZ_CP016211_1_10477522_10476173 or NZ_CP016211_1_7344717_7343209 | -

Genes: NZ_CP016211_1_10477522_10476173, NZ_CP016211_1_7344717_7343209